Nitrogen metabolism - Brucella abortus 2308
KEGG pathway bmf00910
Organism: Brucella abortus 2308 (Prokaryotes > Bacteria > Alphaproteobacteria > Brucella)
Projected from a reference pathway through KEGG orthologs, so not all of it need apply to this organism.
Class: Metabolism > Energy metabolism

The biological process of the nitrogen cycle is a complex interplay among different microorganisms catalyzing different reactions, where nitrogen is found in various oxidation states ranging from +5 in nitrate to -3 in ammonia. The core nitrogen cycle involves four reduction pathways and two oxidation pathways. Nitrogen fixation is the process of reducing atmospheric molecular nitrogen to ammonia, a biologically useful reduced form incorporated into amino acids and other vital compounds. The ability of fixing atmospheric nitrogen by the nitrogenase enzyme complex is present in restricted prokaryotes (diazotrophs). The other reduction pathways are assimilatory nitrate reduction and dissimilatory nitrate reduction both for conversion to ammonia, and denitrification. Denitrification is a respiration in which nitrate or nitrite is reduced as a terminal electron acceptor under low oxygen or anoxic conditions, producing gaseous nitrogen compounds (N2, NO and N2O) to the atmosphere. The two oxidation pathways are nitrification and anaerobic ammonium oxidation (anammox). Nitrification is the oxidation of ammonia (NH3) with oxygen into nitrite followed by the oxidation of nitrite into nitrate. The first step is performed by ammonia-oxidizing microorganisms (e.g., Nitrosomonas and Nitrosococcus) and the second step by nitrite-oxidizing microorganisms (e.g., Nitrobacter). Anammox is a biochemical process of oxidizing ammonium (NH4+) into dinitrogen gas (N2) using nitrite as an electron acceptor. It occurs in the anammoxosome, a membrane bound compartment inside the cytoplasm, of anammox bacteria (e.g., Planctomycetes).

Denitrification, nitrate => nitrogen (module M00529, complete in this genome):
1) Nitrate <=> Nitrite. Nitrite + Acceptor + H2O <=> Nitrate + Reduced acceptor (R00798, EC 1.7.99.-). Catalysed by nitrate reductase / nitrite oxidoreductase, alpha subunit: narG (BAB2_0904); nitrate reductase / nitrite oxidoreductase, beta subunit: narH (BAB2_0905); nitrate reductase gamma subunit: BAB2_0907.
2) Nitrite => Nitric oxide. Nitric oxide + H2O + Ferricytochrome c <=> Nitrite + Ferrocytochrome c + H+ (R00783, EC 1.7.2.1). Catalysed by nitrite reductase (NO-forming): BAB2_0943. Alternatively: Nitric oxide + H2O + Oxidized azurin <=> Nitrite + Reduced azurin + H+ (R00785, EC 1.7.2.1). Catalysed by nitrite reductase (NO-forming): BAB2_0943.
3) Nitric oxide => Nitrous oxide. 2 Nitric oxide + 2 Ferrocytochrome c + 2 H+ <=> Nitrous oxide + 2 Ferricytochrome c + H2O (R00294, EC 1.7.2.5). Catalysed by nitric oxide reductase subunit C: BAB2_0955; nitric oxide reductase subunit B: BAB2_0954.
4) Nitrous oxide => Nitrogen. Nitrogen + 2 Ferricytochrome c + H2O <=> Nitrous oxide + 2 Ferrocytochrome c + 2 H+ (R02804, EC 1.7.2.4). Catalysed by nitrous-oxide reductase: nosZ (BAB2_0928).

Further reactions:
  Nitrate => Nitrite. Nitrate + Hydroquinone <=> Nitrite + Quinone + H2O (R09497, EC 1.7.5.1). Catalysed by nitrate reductase / nitrite oxidoreductase, alpha subunit: narG; nitrate reductase / nitrite oxidoreductase, beta subunit: narH; nitrate reductase gamma subunit: BAB2_0907.
  Ammonia => L-Glutamine. ATP + L-Glutamate + Ammonia <=> ADP + Orthophosphate + L-Glutamine (R00253, EC 6.3.1.2). Catalysed by glutamine synthetase: glnA (BAB1_1023), BAB2_0471, BAB2_0507.
  L-Glutamate <=> Ammonia. L-Glutamate + NAD+ + H2O <=> 2-Oxoglutarate + Ammonia + NADH + H+ (R00243, EC 1.4.1.2). Catalysed by glutamate dehydrogenase: BAB1_1827.
  L-Glutamate <=> Ammonia. L-Glutamate + NADP+ + H2O <=> 2-Oxoglutarate + Ammonia + NADPH + H+ (R00248, EC 1.4.1.13, 1.4.1.4). Catalysed by glutamate dehydrogenase (NADP+): BAB1_0228; glutamate synthase (NADPH) large chain: gltB (BAB2_0053); glutamate synthase (NADPH) small chain: gltD (BAB2_0054).
  L-Glutamine => L-Glutamate. 2 L-Glutamate + NADP+ <=> L-Glutamine + 2-Oxoglutarate + NADPH + H+ (R00114, EC 1.4.1.13). Catalysed by glutamate synthase (NADPH) large chain: gltB; glutamate synthase (NADPH) small chain: gltD.
  CO2 => HCO3-. HCO3- + H+ <=> CO2 + H2O (R10092, EC 4.2.1.1). Catalysed by carbonic anhydrase: BAB1_1837, BAB2_0449.
  2-Nitropropane => Nitrite. Ethylnitronate + Oxygen + Reduced FMN <=> Acetaldehyde + Nitrite + FMN + H2O (R00025, EC 1.13.12.16). Catalysed by nitronate monooxygenase: BAB2_0405.

Compounds on the reference map, across all species:
Oxygen; CO2; Ammonia; L-Glutamate; Formate; L-Glutamine; Nitrite; Carbamoyl phosphate; Hydroxylamine; Nitrate; HCO3-; Formamide; Nitric oxide; Nitrogen; Nitrile; Nitrous oxide; Cyanate; Carbamate; Hydrazine; Nitroalkane

Modules complete in this genome:
  Denitrification, nitrate => nitrogen (M00529)

Related pathways:
  Arginine biosynthesis; Alanine, aspartate and glutamate metabolism; Cyanoamino acid metabolism; Glyoxylate and dicarboxylate metabolism; Methane metabolism; Other carbon fixation pathways
